Organism: Bacteroides sp. 1_1_30
Category: Metabolite Pathway / Metabolic
Propagated by homology from SMP0002064

## Description
Allantoin can be degraded in anaerobic conditions. The first step involves allantoin being degraded by an allantoinase resulting in an allantoate. This compound in turn is metabolized by reacting with water and 2 hydrogen ions through an allantoate amidohydrolase resulting in the release of a carbon dioxide, ammonium and an S-ureidoglycine. The latter compund is further degrades through a S-ureidoglycine aminohydrolase resulting in the release of an ammonium and an S-ureidoglycolate. S-ureidoglycolate can be metabolized into oxalurate by two different reactions. The first reactions involves a NAD driven ureidoglycolate dehydrogenase resulting in the release of a hydrogen ion , an NADH and a oxalurate. On the other hand S-ureidoglycolate can react with NADP resulting in the release of an NADPH, a hydroge ion and an oxalurate. It is hypothesized that oxalurate can interact with a phosphate and release a a carbamoyl phosphate and an oxamate. The carbamoyl phosphate can be further degraded by reacting with an ADP, and a hydrogen ion through a carbamate kinase resulting in the release of an ammonium , ATP and carbon dioxide

## Genes in the diagram
HMPREF0127_02932, HMPREF0127_01569, HMPREF0127_01111, HMPREF0127_02643, HMPREF0127_03485

## Compounds and other labels in the diagram
(S)-(+)-allantoin; (S)-Ureidoglycolic acid; Adenosine diphosphate; Adenosine triphosphate; Allantoic acid; Ammonium; Carbamoyl phosphate; Carbon dioxide; Hydrogen Ion; NAD; NADH; NAD  H+; NADP; NADPH; Oxalureate; Oxamate; Phosphate; Protein; S-ureidoglycine; Water

Pathway: Allantoin Degradation (Anaerobic) (SMP0477570, PW499145)